A KEGG organism pathway
Organism: Colletotrichum higginsianum (Eukaryotes > Fungi > Ascomycetes > Sordariomycetes)
Genes are placed on KEGG's reference pathway by orthology. The organism may not use every step.

[Reactions]
* 1D-myo-Inositol 3-phosphate => myo-Inositol. 1D-myo-Inositol 3-phosphate + H2O <=> myo-Inositol + Orthophosphate (R01187, EC 3.1.3.25). Catalysed by myo-inositol-1(or 4)-monophosphatase: CH63R_07855, CH63R_14197.
* myo-Inositol + CDP-diacylglycerol => 1-Phosphatidyl-D-myo-inositol. CDP-diacylglycerol + myo-Inositol <=> CMP + 1-Phosphatidyl-D-myo-inositol (R01802, EC 2.7.8.11). Catalysed by CDP-diacylglycerol--inositol 3-phosphatidyltransferase: CH63R_12903.
* 1-Phosphatidyl-D-myo-inositol => 1,2-Diacyl-sn-glycerol + Inositol 1-phosphate. 1-Phosphatidyl-D-myo-inositol + H2O <=> Inositol 1-phosphate + 1,2-Diacyl-sn-glycerol (R03332, EC 3.1.4.11). Catalysed by phosphatidylinositol phospholipase C, delta: CH63R_04050, CH63R_07560, CH63R_10450.
* Inositol 1-phosphate => myo-Inositol. Inositol 1-phosphate + H2O <=> myo-Inositol + Orthophosphate (R01185, EC 3.1.3.25). Catalysed by myo-inositol-1(or 4)-monophosphatase: CH63R_07855, CH63R_14197.
* Phosphatidate => CDP-diacylglycerol. CTP + Phosphatidate <=> Diphosphate + CDP-diacylglycerol (R01799, EC 2.7.7.41). Catalysed by phosphatidate cytidylyltransferase: CH63R_05327.
* 1-Phosphatidyl-D-myo-inositol => 1-Phosphatidyl-1D-myo-inositol 4-phosphate. ATP + 1-Phosphatidyl-D-myo-inositol <=> ADP + 1-Phosphatidyl-1D-myo-inositol 4-phosphate (R03361, EC 2.7.1.67). Catalysed by phosphatidylinositol 4-kinase A: CH63R_11814; phosphatidylinositol 4-kinase type 2: CH63R_04598; phosphatidylinositol 4-kinase B: CH63R_02265.
* 1-Phosphatidyl-1D-myo-inositol 4-phosphate => 1-Phosphatidyl-D-myo-inositol 4,5-bisphosphate. ATP + 1-Phosphatidyl-1D-myo-inositol 4-phosphate <=> ADP + 1-Phosphatidyl-D-myo-inositol 4,5-bisphosphate (R03469, EC 2.7.1.68). Catalysed by 1-phosphatidylinositol-4-phosphate 5-kinase: CH63R_12196.
* 1-Phosphatidyl-D-myo-inositol 4,5-bisphosphate => D-myo-Inositol 1,4,5-trisphosphate + 1,2-Diacyl-sn-glycerol. 1-Phosphatidyl-D-myo-inositol 4,5-bisphosphate + H2O <=> D-myo-Inositol 1,4,5-trisphosphate + 1,2-Diacyl-sn-glycerol (R03435, EC 3.1.4.11). Catalysed by phosphatidylinositol phospholipase C, delta: CH63R_04050, CH63R_07560, CH63R_10450.
* myo-Inositol 4-phosphate => myo-Inositol. myo-Inositol 4-phosphate + H2O <=> myo-Inositol + Orthophosphate (R01186, EC 3.1.3.25). Catalysed by myo-inositol-1(or 4)-monophosphatase: CH63R_07855, CH63R_14197.
* 1D-myo-Inositol 1,3,4,6-tetrakisphosphate => 1D-myo-Inositol 1,3,4,5,6-pentakisphosphate. ATP + 1D-myo-Inositol 1,3,4,6-tetrakisphosphate <=> ADP + 1D-myo-Inositol 1,3,4,5,6-pentakisphosphate (R03478, EC 2.7.1.140). Catalysed by inositol-polyphosphate multikinase: CH63R_13753.
* 1D-myo-Inositol 1,3,4,5,6-pentakisphosphate => Phytic acid. Phytic acid + ADP <=> 1D-myo-Inositol 1,3,4,5,6-pentakisphosphate + ATP (R05202, EC 2.7.1.158). Catalysed by inositol-pentakisphosphate 2-kinase: CH63R_02950.
* Phytic acid => 1-Diphosinositol pentakisphosphate. ATP + Phytic acid <=> ADP + 1-Diphosinositol pentakisphosphate (R05799, EC 2.7.4.24). Catalysed by inositol-hexakisphosphate/diphosphoinositol-pentakisphosphate 1-kinase: CH63R_04826.
* 1-Diphosinositol pentakisphosphate => 1D-myo-Inositol 1,5-bis(diphosphate) 2,3,4,6-tetrakisphosphate. ATP + 1-Diphosinositol pentakisphosphate <=> ADP + 1D-myo-Inositol 1,5-bis(diphosphate) 2,3,4,6-tetrakisphosphate (R10548, EC 2.7.4.21). Catalysed by inositol-hexakisphosphate 5-kinase: CH63R_10829.
* Phytic acid => 5-PP-InsP5. ATP + Phytic acid <=> ADP + 5-PP-InsP5 (R09087, EC 2.7.4.21). Catalysed by inositol-hexakisphosphate 5-kinase: CH63R_10829.
* 5-PP-InsP5 => 1D-myo-Inositol 1,5-bis(diphosphate) 2,3,4,6-tetrakisphosphate. ATP + 5-PP-InsP5 <=> ADP + 1D-myo-Inositol 1,5-bis(diphosphate) 2,3,4,6-tetrakisphosphate (R08964, EC 2.7.4.24). Catalysed by inositol-hexakisphosphate/diphosphoinositol-pentakisphosphate 1-kinase: CH63R_04826.
* 1D-myo-Inositol 1,3,4,5-tetrakisphosphate => 1D-myo-Inositol 1,3,4,5,6-pentakisphosphate. ATP + 1D-myo-Inositol 1,3,4,5-tetrakisphosphate <=> ADP + 1D-myo-Inositol 1,3,4,5,6-pentakisphosphate (R10953, EC 2.7.1.151). Catalysed by inositol-polyphosphate multikinase: CH63R_13753.
* D-myo-Inositol 1,4,5-trisphosphate => 1D-myo-Inositol 1,4,5,6-tetrakisphosphate. ATP + D-myo-Inositol 1,4,5-trisphosphate <=> ADP + 1D-myo-Inositol 1,4,5,6-tetrakisphosphate (R05800, EC 2.7.1.151). Catalysed by inositol-polyphosphate multikinase: CH63R_13753.
* 1D-myo-Inositol 1,4,5,6-tetrakisphosphate => 1D-myo-Inositol 1,3,4,5,6-pentakisphosphate. ATP + 1D-myo-Inositol 1,4,5,6-tetrakisphosphate <=> ADP + 1D-myo-Inositol 1,3,4,5,6-pentakisphosphate (R05801, EC 2.7.1.151). Catalysed by inositol-polyphosphate multikinase: CH63R_13753.
* 1-Phosphatidyl-D-myo-inositol 4,5-bisphosphate => 1-Phosphatidyl-1D-myo-inositol 4-phosphate. 1-Phosphatidyl-D-myo-inositol 4,5-bisphosphate + H2O <=> 1-Phosphatidyl-1D-myo-inositol 4-phosphate + Orthophosphate (R04404, EC 3.1.3.36). Catalysed by inositol polyphosphate 5-phosphatase INPP5B/F: CH63R_13295; synaptojanin: CH63R_00975.
* 1-Phosphatidyl-D-myo-inositol => 1-Phosphatidyl-1D-myo-inositol 3-phosphate. ATP + 1-Phosphatidyl-D-myo-inositol <=> ADP + 1-Phosphatidyl-1D-myo-inositol 3-phosphate (R03362, EC 2.7.1.137). Catalysed by phosphatidylinositol 3-kinase: CH63R_07596.
* 1-Phosphatidyl-1D-myo-inositol 3-phosphate => 1-Phosphatidyl-1D-myo-inositol 3,5-bisphosphate. ATP + 1-Phosphatidyl-1D-myo-inositol 3-phosphate <=> ADP + 1-Phosphatidyl-1D-myo-inositol 3,5-bisphosphate (R05802, EC 2.7.1.150). Catalysed by 1-phosphatidylinositol-3-phosphate 5-kinase: CH63R_05850.
* 1-Phosphatidyl-1D-myo-inositol 3,5-bisphosphate => 1-Phosphatidyl-1D-myo-inositol 5-phosphate. 1-Phosphatidyl-1D-myo-inositol 3,5-bisphosphate + H2O <=> 1-Phosphatidyl-1D-myo-inositol 5-phosphate + Orthophosphate (R10928, EC 3.1.3.95). Catalysed by myotubularin-related protein 6/7/8: CH63R_02795.
* Phosphatidylinositol-3,4,5-trisphosphate => 1-Phosphatidyl-1D-myo-inositol 3,4-bisphosphate. Phosphatidylinositol-3,4,5-trisphosphate + H2O <=> 1-Phosphatidyl-1D-myo-inositol 3,4-bisphosphate + Orthophosphate (R09827, EC 3.1.3.36). Catalysed by inositol polyphosphate 5-phosphatase INPP5B/F: CH63R_13295; synaptojanin: CH63R_00975.
* 1-Phosphatidyl-1D-myo-inositol 4-phosphate => 1,2-Diacyl-sn-glycerol + 1D-myo-Inositol 1,4-bisphosphate. 1-Phosphatidyl-1D-myo-inositol 4-phosphate + H2O <=> 1D-myo-Inositol 1,4-bisphosphate + 1,2-Diacyl-sn-glycerol (R10952, EC 3.1.4.11). Catalysed by phosphatidylinositol phospholipase C, delta: CH63R_04050, CH63R_07560, CH63R_10450.
* 1-Phosphatidyl-1D-myo-inositol 4-phosphate => 1-Phosphatidyl-D-myo-inositol. 1-Phosphatidyl-1D-myo-inositol 4-phosphate + H2O <=> 1-Phosphatidyl-D-myo-inositol + Orthophosphate (R11680, EC 3.1.3.-). Catalysed by phosphatidylinositol 4-phosphatase: CH63R_05638.
* 1-Phosphatidyl-D-myo-inositol => 1-Phosphatidyl-1D-myo-inositol 5-phosphate. ATP + 1-Phosphatidyl-D-myo-inositol <=> ADP + 1-Phosphatidyl-1D-myo-inositol 5-phosphate (R10951, EC 2.7.1.150). Catalysed by 1-phosphatidylinositol-3-phosphate 5-kinase: CH63R_05850.

[Other genes on the map]
* CH63R_01028: Calmodulin [K02183]
* CH63R_12977: calmodulin [K02183]
* CH63R_13589: Calcium-independent protein kinase C [K02677; EC 2.7.11.13]
* CH63R_14058: Calmodulin [K02183]

[Compounds on the reference map, across all species]
Calcium cation; myo-Inositol; CDP-diacylglycerol; Phosphatidate; 1,2-Diacyl-sn-glycerol; Inositol 1-phosphate; 1-Phosphatidyl-D-myo-inositol; Phytic acid; 1D-myo-Inositol 1,4-bisphosphate; 1D-myo-Inositol 1,3,4-trisphosphate; D-myo-Inositol 1,4,5-trisphosphate; 1D-myo-Inositol 1,3,4,5-tetrakisphosphate; 1-Phosphatidyl-1D-myo-inositol 4-phosphate; 1D-myo-Inositol 1,3,4,5,6-pentakisphosphate; myo-Inositol 4-phosphate; 1D-myo-Inositol 3-phosphate; D-myo-Inositol 1,3-bisphosphate; D-myo-Inositol 3,4-bisphosphate; 1D-myo-Inositol 1,3,4,6-tetrakisphosphate; 1-Phosphatidyl-1D-myo-inositol 3-phosphate; 1-Phosphatidyl-D-myo-inositol 4,5-bisphosphate; Phosphatidylinositol-3,4,5-trisphosphate; 1-Diphosinositol pentakisphosphate; 5-PP-InsP5; 1-Phosphatidyl-1D-myo-inositol 3,4-bisphosphate; 1D-myo-Inositol 1,4,5,6-tetrakisphosphate; 1-Phosphatidyl-1D-myo-inositol 3,5-bisphosphate; 1-Phosphatidyl-1D-myo-inositol 5-phosphate; 1D-myo-Inositol 1,5-bis(diphosphate) 2,3,4,6-tetrakisphosphate

The pathway described above: Phosphatidylinositol signaling system - Colletotrichum higginsianum
KEGG pathway chig04070
Class: Environmental Information Processing > Signal transduction

[Related pathways]
* Endocytosis
